cell wall > cellulose synthesis
Physcomitrium patens, MapMan bin assignment (MapMan 3, cosmoss V1.6)

Identifier: 10.2
Parent bin: cell wall
Child terms with annotated genes: cell wall > cellulose synthesis > cellulose synthase (23); cell wall > cellulose synthesis > COBRA (3)

Genes assigned to this bin (14):
- Pp1s157_35V6.1
- Pp1s15_115V6.1
- Pp1s162_130V6.1
- Pp1s164_5V6.1
- Pp1s171_137V6.1
- Pp1s190_6V6.1
- Pp1s19_258V6.1
- Pp1s224_44V6.1
- Pp1s35_333V6.1
- Pp1s36_214V6.1
- Pp1s36_62V6.1
- Pp1s373_28V6.1
- Pp1s65_194V6.1
- Pp1s89_286V6.1

Further genes annotated to more specific terms (23):
- Pp1s111_50V6.1
- Pp1s111_71V6.1
- Pp1s111_71V6.2
- Pp1s112_75V6.1
- Pp1s112_75V6.2
- Pp1s189_92V6.1
- Pp1s189_96V6.1
- Pp1s213_4V6.1
- Pp1s243_10V6.1
- Pp1s243_3V6.1
- Pp1s243_3V6.2
- Pp1s246_54V6.1
- Pp1s269_16V6.1
- Pp1s29_241V6.1
- Pp1s30_48V6.1
- Pp1s310_10V6.1
- Pp1s44_119V6.1
- Pp1s57_129V6.1
- Pp1s59_308V6.1
- Pp1s68_133V6.1
- Pp1s84_123V6.1
- Pp1s8_137V6.1
- Pp1s90_244V6.1
